Organism: Mogibacterium timidum. Proteins placed by automatic annotation (unreviewed entries).

Sub-pathway: nicotinate D-ribonucleotide from nicotinate
Step 1 of 1: nicotinate phosphoribosyltransferase (EC 6.3.4.21). Genes: HW270_05015 (A0A7Y8VS57)
  5-phospho-alpha-D-ribose 1-diphosphate + nicotinate + ATP + H2O = nicotinate beta-D-ribonucleotide + ADP + phosphate + diphosphate [RHEA:36163]

Sub-pathway: deamido-NAD(+) from nicotinate D-ribonucleotide
Step 1 of 1: nicotinate-nucleotide adenylyltransferase (EC 2.7.7.18). Genes: nadD (HW270_07735, A0A7Y8VSQ2)
  nicotinate beta-D-ribonucleotide + ATP + H(+) = deamido-NAD(+) + diphosphate [RHEA:22860]

Sub-pathway: NAD(+) from deamido-NAD(+) (ammonia route)
Step 1 of 1: NAD(+) synthase (EC 6.3.1.5). Genes: nadE (HW270_00135, A0A7Y8VPY7)
  deamido-NAD(+) + NH4(+) + ATP = AMP + diphosphate + NAD(+) + H(+) [RHEA:21188]

Pathway: NAD(+) biosynthesis (cofactor biosynthesis) in Mogibacterium timidum.
